Organism: Physcomitrium patens
Source: MapMan bin assignment (PLAZA 5.0)

Genes assigned to this bin (1):
- Pp3s128_40

MapMan bin: Protein biosynthesis > organelle machinery > plastidial ribosome > large ribosomal subunit proteome > component psRPL6
Identifier: 17.7.2.1.6
Parent bin: Protein biosynthesis > organelle machinery > plastidial ribosome > large ribosomal subunit proteome
